Chaperonin-mediated protein folding

Organism: Plasmodium falciparum
Source: Reactome R-PFA-390466; GO: protein folding (GO:0006457)

Inferred computationally, by protein orthology, from the curated human pathway; names of forms and residue numbers follow that pathway's proteins.

Evidence (PubMed): 15519848, 11580265, 9630229, 10753735, 18708324, 12697815, 11868281, 12354605

Part of: Protein folding
Sub-pathways:
- Cooperation of PDCL (PhLP1) and TRiC/CCT in G-protein beta folding

Participating genes (sub-pathways included) (8): MAL3P3.6, PF3D7_0214000, PF3D7_0306800, PF3D7_0320300, PF3D7_0608700, PF3D7_1132200, PF3D7_1229500, PF3D7_1357800